Organism: Arabidopsis lyrata

Inferred computationally, by protein orthology, from the curated rice pathway; names of forms and residue numbers follow that pathway's proteins.

Steps (the source gives no order):

Step 1. Expression of ARF1
Outputs: Homologues of ARF1
Compartment: nucleoplasm
Where:
  Homologues of ARF1 = any of fgenesh2_kg.1__3608__AT1G35540.1, fgenesh1_pg.C_scaffold_1003068, fgenesh1_pm.C_scaffold_3002720, Al_scaffold_0001_3749, Al_scaffold_0001_3500

Step 2. Expression of MKK4
Outputs: Homologues of MKK4
Compartment: nucleoplasm
Where:
  Homologues of MKK4 = any of LOC9321495, LOC9327712

Step 3. Expression of MKK5
Outputs: Homologues of MKK5
Compartment: mitochondrial matrix
Where:
  Homologues of MKK5 = any of LOC9321495, LOC9327712

Step 4. Expression of MPK3
Outputs: ATMPK3
Compartment: nucleoplasm

Step 5. Expression of MPK6
Outputs: Homologues of MPK6
Compartment: nucleoplasm
Activators (+): IAA
Where:
  Homologues of MPK6 = any of LOC9312592, LOC9317998
  IAA = indole-3-acetic acid

Participating genes (10): ATMPK3, Al_scaffold_0001_3500, Al_scaffold_0001_3749, LOC9312592, LOC9317998, LOC9321495, LOC9327712, fgenesh1_pg.C_scaffold_1003068, fgenesh1_pm.C_scaffold_3002720, fgenesh2_kg.1__3608__AT1G35540.1

These steps make up the pathway: Root elongation
Plant Reactome R-ALY-9675508

Part of: Root structure development